A KEGG organism pathway
Organism: Methylorubrum zatmanii (Prokaryotes > Bacteria > Alphaproteobacteria > Methylorubrum)
Projected from a reference pathway through KEGG orthologs, so not all of it need apply to this organism.

## Interactions and regulation (reference wiring, genes placed by orthology)
Key: -> activation, -| inhibition, => induced expression, =| repressed expression, --- binding, -+- dissociation, ..> indirect effect, -/- lost interaction, ... state change.
Sulfate/Thiosulfate is linked to the complex of B2G69_09655 [cysA] + B2G69_09650 [cysW] + B2G69_09645 [cysU] (relation type not given)
Orthophosphate is linked to the complex of B2G69_05560 [pstB] + B2G69_05555 [pstA] + B2G69_05550 [pstC] + B2G69_05545 [pstS] (relation type not given)
Tungstate is linked to the complex of B2G69_21820 [tupC] + B2G69_21815 [tupB] + B2G69_21825 [tupA] (relation type not given)
Nitrate/Nitrite/Cyanate is linked to the complex of B2G69_04450 [nrtC]/B2G69_13000 [nrtC] + B2G69_04455 [nrtB]/B2G69_13005 [nrtB] + B2G69_04460 [nrtA]/B2G69_13010 [nrtA] (relation type not given)
Capsular polysaccharide is linked to the complex of B2G69_20610 [kpsM] + B2G69_11060 [kpsT] + B2G69_02340 [kpsE]/B2G69_11065 [kpsE] (relation type not given)
Alkanesulfonate is linked to the complex of B2G69_03895 [ssuB] group (B2G69_03895 [ssuB], B2G69_08920 [ssuB], B2G69_13115 [ssuB], B2G69_24280 [ssuB], B2G69_24595 [ssuB]) + B2G69_03890 [ssuC] group (B2G69_03890 [ssuC], B2G69_08925 [ssuC], B2G69_13120 [ssuC], B2G69_24285 [ssuC], B2G69_24590 [ssuC]) + B2G69_03885 [ssuA] group (B2G69_03885 [ssuA], B2G69_08935 [ssuA], B2G69_13125 [ssuA], B2G69_13140 [ssuA], B2G69_24245 [ssuA], B2G69_24260 [ssuA], B2G69_24290 [ssuA], B2G69_24585 [ssuA], B2G69_24605 [ssuA], B2G69_24610 [ssuA]) (relation type not given)
L-Glutamate/L-Aspartate is linked to the complex of B2G69_01715 [gltL] + B2G69_01705 [gltJ] + B2G69_01710 [gltK] + B2G69_01700 [gltI] (relation type not given)
Fe3+ is linked to the complex of B2G69_09585 [afuC] + B2G69_09595 [afuB] + B2G69_09590 [afuA] (relation type not given)
Molybdate is linked to the complex of B2G69_00085 [modC]/B2G69_26065 [modC] + B2G69_00070 [modB]/B2G69_26050 [modB] (relation type not given)
Lipoprotein is linked to the complex of B2G69_12270 [lolD] + B2G69_12275 [lolC_E_F] (relation type not given)
Putrescine is linked to the complex of B2G69_02885 [potI] + B2G69_02895 [potG] + B2G69_02000 [potF] + B2G69_02890 [potH] (relation type not given)
Lipopolysaccharide is linked to the complex of B2G69_19935 [lptB] + B2G69_00150 [lptG] + B2G69_00155 [lptF] (relation type not given)
Heme is linked to the complex of B2G69_20695 [ccmA] + B2G69_20690 [ccmB] + B2G69_20495 [ccmC] (relation type not given)
Betaine/Choline/L-Proline is linked to the complex of B2G69_00470 [proV] + B2G69_00475 [proW] + B2G69_00480 [proX] (relation type not given)
Betaine/Choline/L-Proline is linked to the complex of B2G69_09295 [opuBD]/B2G69_09300 [opuBD] + B2G69_09290 [opuC] (relation type not given)
L-Valine/L-Leucine/L-Isoleucine is linked to the complex of livF/B2G69_13725 [livF]/B2G69_25430 [livF] + B2G69_06585 [livG] group (B2G69_06585 [livG], B2G69_24400 [livG], B2G69_13730 [livG], B2G69_25410 [livG]) + B2G69_13735 [livM]/B2G69_25420 [livM] + B2G69_06590 [livH] group (B2G69_06590 [livH], B2G69_13740 [livH], B2G69_24395 [livH], B2G69_25415 [livH]) + B2G69_06595 [livK] group (B2G69_06595 [livK], B2G69_12220 [livK], B2G69_13745 [livK], B2G69_20105 [livK], B2G69_24390 [livK], B2G69_25425 [livK]) (relation type not given)
Urea is linked to the complex of B2G69_13980 [urtE]/B2G69_24445 [urtE] + B2G69_13985 [urtD]/B2G69_24450 [urtD] + B2G69_13990 [urtC]/B2G69_24455 [urtC] + B2G69_13995 [urtB]/B2G69_24460 [urtB] + B2G69_13275 [urtA]/B2G69_14000 [urtA]/B2G69_24465 [urtA] (relation type not given)
Oligopeptide is linked to the complex of B2G69_03300 [oppC] + B2G69_03295 [oppB] + B2G69_03290 [oppA] (relation type not given)
Phospholipid is linked to the complex of B2G69_11440 [mlaF] + B2G69_11435 [mlaE] + B2G69_24825 [mlaC] + B2G69_11445 [mlaD] (relation type not given)
Adenosine/Inosine/Uridine is linked to the complex of B2G69_16175 [bmpA]/B2G69_16210 [bmpA] + B2G69_16170 [nupC]/B2G69_16185 [nupC] + B2G69_16160 [nupA]/B2G69_16200 [nupA] + B2G69_16165 [nupB]/B2G69_16180 [nupB] (relation type not given)

## Genes
B2G69_09640: sulfate transporter subunit [K23163]
B2G69_09645: sulfate ABC transporter permease subunit CysT [K02046]
B2G69_09650: sulfate ABC transporter permease subunit CysW [K02047]
B2G69_09655: sulfate ABC transporter ATP-binding protein [K02045; EC 7.3.2.3]
B2G69_21825: tungsten ABC transporter substrate-binding protein [K05772]
B2G69_21815: ABC transporter permease [K05773]
B2G69_21820: ABC transporter ATP-binding protein [K06857; EC 7.3.2.6]
B2G69_04460: bicarbonate-binding protein [K15576]
B2G69_13010: nitrate ABC transporter substrate-binding protein [K15576]
B2G69_04455: nitrate ABC transporter, permease protein [K15577]
B2G69_13005: nitrate ABC transporter, permease protein [K15577]
B2G69_04450: nitrate ABC transporter ATP-binding protein [K15578; EC 7.3.2.4]
B2G69_13000: nitrate/sulfonate/bicarbonate ABC transporter ATP-binding protein [K15578; EC 7.3.2.4]
B2G69_03885: nitrate ABC transporter substrate-binding protein [K15553]
B2G69_08935: sulfonate ABC transporter substrate-binding protein [K15553]
B2G69_13125: ABC transporter substrate-binding protein [K15553]
B2G69_13140: sulfonate ABC transporter substrate-binding protein [K15553]
B2G69_24245: nitrate ABC transporter substrate-binding protein [K15553]
B2G69_24260: ABC transporter substrate-binding protein [K15553]
B2G69_24290: nitrate ABC transporter substrate-binding protein [K15553]
B2G69_24585: sulfonate ABC transporter substrate-binding protein [K15553]
B2G69_24605: sulfonate ABC transporter substrate-binding protein [K15553]
B2G69_24610: aliphatic sulfonate ABC transporter substrate-binding protein [K15553]
B2G69_03890: nitrate ABC transporter permease [K15554]
B2G69_08925: ABC transporter permease [K15554]
B2G69_13120: ABC transporter permease [K15554]
B2G69_24285: ABC transporter permease [K15554]
B2G69_24590: ABC transporter permease [K15554]
B2G69_03895: ABC transporter [K15555; EC 7.6.2.14]
B2G69_08920: nitrate/sulfonate/bicarbonate ABC transporter ATP-binding protein [K15555; EC 7.6.2.14]
B2G69_13115: ABC transporter [K15555; EC 7.6.2.14]
B2G69_24280: sulfonate ABC transporter ATP-binding protein [K15555; EC 7.6.2.14]
B2G69_24595: aliphatic sulfonate ABC transporter ATP-binding protein [K15555; EC 7.6.2.14]
B2G69_00070: molybdate ABC transporter permease [K02018]
B2G69_26050: molybdate ABC transporter permease [K02018]
B2G69_00085: molybdenum ABC transporter ATP-binding protein [K02017; EC 7.3.2.5]
B2G69_26065: molybdenum ABC transporter ATP-binding protein [K02017; EC 7.3.2.5]
B2G69_09590: iron ABC transporter substrate-binding protein [K02012]
B2G69_09595: iron ABC transporter permease [K02011]
B2G69_09585: iron ABC transporter ATP-binding protein [K02010; EC 7.2.2.7]
B2G69_02000: polyamine ABC transporter substrate-binding protein [K11073]
B2G69_02885: putrescine ABC transporter permease PotI [K11074]
B2G69_02890: putrescine ABC transporter permease PotH [K11075]
B2G69_02895: ABC transporter ATP-binding protein [K11076; EC 7.6.2.16]
B2G69_00480: glycine/betaine ABC transporter substrate-binding protein [K02002]
B2G69_00475: ABC transporter permease [K02001]
B2G69_00470: proline/glycine betaine ABC transporter ATP-binding protein [K02000; EC 7.6.2.9]
B2G69_09290: ABC transporter substrate-binding protein [K05845]
B2G69_09295: ABC transporter permease [K05846]
B2G69_09300: ABC transporter permease [K05846]
B2G69_24825: toluene tolerance protein [K07323]
B2G69_11445: MCE family protein [K02067]
B2G69_11435: ABC transporter permease [K02066]
B2G69_11440: ABC transporter ATP-binding protein [K02065]
B2G69_16175: BMP family ABC transporter substrate-binding protein [K07335]
B2G69_16210: BMP family ABC transporter substrate-binding protein [K07335]
B2G69_16165: ABC transporter permease [K23535]
B2G69_16180: ABC transporter permease [K23535]
B2G69_16170: ABC transporter permease [K23536]
B2G69_16185: ABC transporter permease [K23536]
B2G69_16160: ABC transporter [K23537]
B2G69_16200: ABC transporter ATP-binding protein [K23537]
B2G69_05545: phosphate ABC transporter substrate-binding protein PstS [K02040]
B2G69_05550: phosphate ABC transporter permease subunit PstC [K02037]
B2G69_05555: phosphate ABC transporter, permease protein PstA [K02038]
B2G69_05560: phosphate ABC transporter ATP-binding protein [K02036; EC 7.3.2.1]
B2G69_01700: amino acid ABC transporter substrate-binding protein [K10001]
B2G69_01710: amino acid ABC transporter permease [K10002]
B2G69_01705: glutamate ABC transporter permease [K10003]
B2G69_01715: amino acid ABC transporter ATP-binding protein [K10004; EC 7.4.2.1]
B2G69_06595: ethanolamine utilization protein EutN [K01999]
B2G69_12220: branched chain amino acid ABC transporter substrate-binding protein [K01999]
B2G69_13745: ABC transporter substrate-binding protein [K01999]
B2G69_20105: branched chain amino acid ABC transporter substrate-binding protein [K01999]
B2G69_24390: ABC transporter substrate-binding protein [K01999]
B2G69_25425: ABC transporter permease [K01999]
B2G69_06590: branched-chain amino acid ABC transporter permease [K01997]
B2G69_13740: branched-chain amino acid ABC transporter permease [K01997]
B2G69_24395: branched-chain amino acid ABC transporter permease [K01997]
B2G69_25415: branched-chain amino acid ABC transporter permease [K01997]
B2G69_06585: ABC transporter [K01995]
B2G69_13735: branched-chain amino acid ABC transporter permease [K01998]
B2G69_24400: ABC transporter [K01995]
B2G69_25420: branched-chain amino acid ABC transporter permease [K01998]
B2G69_13730: ABC transporter ATP-binding protein [K01995]
B2G69_25410: ABC transporter ATP-binding protein [K01995]
B2G69_13725: ABC transporter ATP-binding protein [K01996]
livF (B2G69_24405): ABC transporter ATP-binding protein [K01996]
B2G69_25430: ABC transporter ATP-binding protein [K01996]
B2G69_13275: urea ABC transporter substrate-binding protein [K11959]
B2G69_14000: ABC transporter substrate-binding protein [K11959]
B2G69_24465: urea ABC transporter substrate-binding protein [K11959]
B2G69_13995: branched-chain amino acid ABC transporter permease [K11960]
B2G69_24460: branched-chain amino acid ABC transporter permease [K11960]
B2G69_13990: urea ABC transporter permease subunit UrtC [K11961]
B2G69_24455: urea ABC transporter permease subunit UrtC [K11961]
B2G69_13985: ABC transporter ATP-binding protein [K11962]
B2G69_24450: ABC transporter ATP-binding protein [K11962]
B2G69_13980: ABC transporter ATP-binding protein [K11963]
B2G69_24445: ABC transporter ATP-binding protein [K11963]
B2G69_03290: ABC transporter substrate-binding protein [K15580]
B2G69_03295: ABC transporter [K15581]
B2G69_03300: peptide ABC transporter permease [K15582]
B2G69_08965: ABC transporter substrate-binding protein [K13893]
B2G69_08970: ABC transporter substrate-binding protein [K13893]
B2G69_08975: microcin C ABC transporter permease YejB [K13894]
B2G69_20010: peptide ABC transporter permease [K13895]
B2G69_17125: microcin ABC transporter ATP-binding protein [K13896]
B2G69_02340: capsule biosynthesis protein [K10107]
B2G69_11065: capsule biosynthesis protein [K10107]
B2G69_20610: ABC transporter [K09688]
B2G69_11060: ABC transporter ATP-binding protein [K09689; EC 7.6.2.12]
B2G69_12275: multidrug ABC transporter substrate-binding protein [K09808]
B2G69_12270: ABC transporter [K09810; EC 7.6.2.-]
B2G69_20500: heme exporter protein CcmD [K02196]
B2G69_20495: heme transporter HemC [K02195]
B2G69_20690: heme exporter protein CcmB [K02194]
B2G69_20695: heme ABC exporter, ATP-binding protein CcmA [K02193; EC 7.6.2.5]
B2G69_00155: LPS export ABC transporter permease LptF [K07091]
B2G69_00150: LPS export ABC transporter permease LptG [K11720]
B2G69_19935: LPS export ABC transporter ATP-binding protein [K06861; EC 7.5.2.5]
B2G69_21885: ABC transporter permease [K09811]
B2G69_21880: cell division ATP-binding protein FtsE [K09812]
B2G69_21935: ABC transporter permease [K11085; EC 7.5.2.6]
B2G69_02265: ABC transporter [K13409]
B2G69_05690: ABC transporter ATP-binding protein/permease [K24821]
B2G69_10090: multidrug ABC transporter ATP-binding protein [K18893]
B2G69_13085: type I secretion system permease/ATPase [K12536]
B2G69_15980: type I secretion system permease/ATPase [K12536]
B2G69_21235: type I secretion system permease/ATPase [K12536]
B2G69_14260: ABC transporter [K16012]
B2G69_14265: ABC transporter [K16013]
B2G69_23150: peptide ABC transporter [K06160]
B2G69_04405: ABC transporter [K02471]

This pathway is ABC transporters - Methylorubrum zatmanii.
KEGG pathway mza02010
Class: Environmental Information Processing > Membrane transport

The ATP-binding cassette (ABC) transporters form one of the largest known protein families, and are widespread in bacteria, archaea, and eukaryotes. They couple ATP hydrolysis to active transport of a wide variety of substrates such as ions, sugars, lipids, sterols, peptides, proteins, and drugs. The structure of a prokaryotic ABC transporter usually consists of three components; typically two integral membrane proteins each having six transmembrane segments, two peripheral proteins that bind and hydrolyze ATP, and a periplasmic (or lipoprotein) substrate-binding protein. Many of the genes for the three components form operons as in fact observed in many bacterial and archaeal genomes. On the other hand, in a typical eukaryotic ABC transporter, the membrane spanning protein and the ATP-binding protein are fused, forming a multi-domain protein with the membrane-spanning domain (MSD) and the nucleotide-binding domain (NBD).
